Organism: Setaria italica
Source: MapMan bin assignment (PLAZA 5.0)

Genes assigned to this bin (1):
- Seita.5G274300

MapMan bin: DNA damage response > nonhomologous end-joining (NHEJ) repair > DNA ligase (LIG6)
Identifier: 14.4.5
Parent bin: DNA damage response > nonhomologous end-joining (NHEJ) repair
